L-tryptophan biosynthesis in Allorhizobium borbori

Class: Amino-acid biosynthesis. Proteins placed by automatic annotation (unreviewed entries).

Sub-pathway: L-tryptophan from chorismate
Step 1 of 5: anthranilate synthase (EC 4.1.3.27). Genes: GGQ66_003277 (A0A7W6K3V6)
  chorismate + L-glutamine = anthranilate + pyruvate + L-glutamate + H(+) [RHEA:21732]
Step 2 of 5: anthranilate phosphoribosyltransferase (EC 2.4.2.18). Genes: trpD (GGQ66_001051, A0A7W6P156)
  N-(5-phospho-beta-D-ribosyl)anthranilate + diphosphate = 5-phospho-alpha-D-ribose 1-diphosphate + anthranilate [RHEA:11768]
Step 3 of 5: phosphoribosylanthranilate isomerase (EC 5.3.1.24). Genes: trpF (GGQ66_002661, A0A7W6K2N3)
  N-(5-phospho-beta-D-ribosyl)anthranilate = 1-(2-carboxyphenylamino)-1-deoxy-D-ribulose 5-phosphate [RHEA:21540]
Step 4 of 5: indole-3-glycerol-phosphate synthase (EC 4.1.1.48). Genes: trpC (GGQ66_001052, A0A7W6P091)
  1-(2-carboxyphenylamino)-1-deoxy-D-ribulose 5-phosphate + H(+) = (1S,2R)-1-C-(indol-3-yl)glycerol 3-phosphate + CO2 + H2O [RHEA:23476]
Step 5 of 5: tryptophan synthase (EC 4.2.1.20). Genes: trpA (GGQ66_002659, A0A7W6K4E5), trpB (GGQ66_002660, A0A7W6K4X8)
  (1S,2R)-1-C-(indol-3-yl)glycerol 3-phosphate + L-serine = D-glyceraldehyde 3-phosphate + L-tryptophan + H2O [RHEA:10532]
